Organism: Ovis aries

Ligands in cell-cell communication lists:
1. [this receptor]: listed by ConnectomeDB2025; inferred from the human pair; PMID 30956130, 9801370

Receptor: NTM